Gut microbiome atlas model msp_0302: Caprolactam degradation
Organism: unclassified Clostridiales 2 (metagenomic species pangenome msp_0302)
3 reactions.
The model file names no subsystems; reactions are grouped by the subsystem or pathway that their identifiers have in BiGG, VMH, KEGG or MetaCyc, so a group may be only a fragment of its pathway.

reaction | equation | compartment | EC | gene rule | PMID
epsilon-Caprolactone lactonohydrolase | H2O + 2-Oxepanone => H+ + 6-Hydroxyhexanoate | cytosol | 3.1.1.17 | - | -
N-cyclohexylformamide hydro-lyase | H+ + N-Cyclohexylformamide <=> H2O + Cyclohexyl isocyanide | cytosol | 4.2.1.103 | - | -
dicarboxylate acyl-coa dehydrogenase (c6:0) | FADH2 + 5-Carboxy-2-pentenoyl-CoA => FAD + Adipyl-CoA | cytosol | 1.3.99.- | - | -